A KEGG organism pathway
Organism: Thiothrix winogradskyi (Prokaryotes > Bacteria > other Gammaproteobacteria > Thiothrix)
Derived from the reference map by orthology, which does not show that the pathway is active here.

[Reaction sequence 1]
Step 1: 5-Phospho-alpha-D-ribose 1-diphosphate <=> 1-(5-Phospho-D-ribosyl)-ATP. 1-(5-Phospho-D-ribosyl)-ATP + Diphosphate <=> ATP + 5-Phospho-alpha-D-ribose 1-diphosphate (R01071, EC 2.4.2.17). Catalysed by ATP phosphoribosyltransferase: hisG (L2Y54_18150); ATP phosphoribosyltransferase regulatory subunit: L2Y54_15740.
Step 2: 1-(5-Phospho-D-ribosyl)-ATP => Phosphoribosyl-AMP. 1-(5-Phospho-D-ribosyl)-ATP + H2O <=> Phosphoribosyl-AMP + Diphosphate (R04035, EC 3.6.1.31). Catalysed by phosphoribosyl-ATP pyrophosphohydrolase: L2Y54_02050.
Step 3: Phosphoribosyl-AMP => 5-(5-Phospho-D-ribosylaminoformimino)-1-(5-phosphoribosyl)-imidazole-4-carboxamide. Phosphoribosyl-AMP + H2O <=> 5-(5-Phospho-D-ribosylaminoformimino)-1-(5-phosphoribosyl)-imidazole-4-carboxamide (R04037, EC 3.5.4.19). Catalysed by phosphoribosyl-AMP cyclohydrolase: hisI (L2Y54_05210).
Step 4: 5-(5-Phospho-D-ribosylaminoformimino)-1-(5-phosphoribosyl)-imidazole-4-carboxamide <=> N-(5'-Phospho-D-1'-ribulosylformimino)-5-amino-1-(5''-phospho-D-ribosyl)-4-imidazolecarboxamide (R04640, EC 5.3.1.16). Catalysed by phosphoribosylformimino-5-aminoimidazole carboxamide ribotide isomerase: hisA (L2Y54_02025).
Step 5: N-(5'-Phospho-D-1'-ribulosylformimino)-5-amino-1-(5''-phospho-D-ribosyl)-4-imidazolecarboxamide => D-erythro-1-(Imidazol-4-yl)glycerol 3-phosphate. N-(5'-Phospho-D-1'-ribulosylformimino)-5-amino-1-(5''-phospho-D-ribosyl)-4-imidazolecarboxamide + L-Glutamine <=> D-erythro-1-(Imidazol-4-yl)glycerol 3-phosphate + 1-(5'-Phosphoribosyl)-5-amino-4-imidazolecarboxamide + L-Glutamate (R04558, EC 4.3.2.10). Catalysed by imidazole glycerol-phosphate synthase subunit HisF: hisF (L2Y54_02040); imidazole glycerol-phosphate synthase subunit HisH: hisH (L2Y54_04205).
Step 6: D-erythro-1-(Imidazol-4-yl)glycerol 3-phosphate => 3-(Imidazol-4-yl)-2-oxopropyl phosphate. D-erythro-1-(Imidazol-4-yl)glycerol 3-phosphate <=> 3-(Imidazol-4-yl)-2-oxopropyl phosphate + H2O (R03457, EC 4.2.1.19). Catalysed by imidazoleglycerol-phosphate dehydratase: hisB (L2Y54_04220).
Step 7: 3-(Imidazol-4-yl)-2-oxopropyl phosphate <=> L-Histidinol phosphate. L-Histidinol phosphate + 2-Oxoglutarate <=> 3-(Imidazol-4-yl)-2-oxopropyl phosphate + L-Glutamate (R03243, EC 2.6.1.9). Catalysed by histidinol-phosphate aminotransferase: hisC (L2Y54_13200), hisC (L2Y54_19185).
Step 8: L-Histidinol phosphate => L-Histidinol. L-Histidinol phosphate + H2O <=> L-Histidinol + Orthophosphate (R03013, EC 3.1.3.15). Catalysed by histidinol-phosphatase: L2Y54_07730.
Step 9: L-Histidinol => L-Histidinal. L-Histidinol + NAD+ <=> L-Histidinal + NADH + H+ (R03012, EC 1.1.1.23). Catalysed by histidinol dehydrogenase: hisD (L2Y54_18160).
Step 10: L-Histidinal => L-Histidine. L-Histidinal + H2O + NAD+ <=> L-Histidine + NADH + H+ (R01163, EC 1.1.1.23). Catalysed by histidinol dehydrogenase: hisD.

[Further reactions]
* L-Glutamate + L-Cysteine => gamma-L-Glutamyl-L-cysteine. ATP + L-Glutamate + L-Cysteine <=> ADP + Orthophosphate + gamma-L-Glutamyl-L-cysteine (R00894, EC 6.3.2.2). Catalysed by glutamate---cysteine ligase: gshA (L2Y54_05680).
* L-Histidine => Hercynine. L-Histidine + 3 S-Adenosyl-L-methionine + H+ <=> Hercynine + 3 S-Adenosyl-L-homocysteine (R01169, EC 2.1.1.44). Catalysed by L-histidine Nalpha-methyltransferase: egtD (L2Y54_01690).

The pathway described above: Histidine metabolism - Thiothrix winogradskyi
KEGG pathway twn00340
Class: Metabolism > Amino acid metabolism

[Modules complete in this genome]
* Histidine biosynthesis, PRPP => histidine (M00026)
